Organism: Glycomyces albidus. Proteins placed by automatic annotation (unreviewed entries).

Other members. Genes: pafA (GFD30_19390, A0A6L5GGT3)

Pathway: protein pupylation (protein modification) in Glycomyces albidus.
